Galactose metabolism in Amphilophus citrinellus

Class: Carbohydrate metabolism. Proteins placed by automatic annotation (unreviewed entries).

Member: aldose 1-epimerase (EC 5.1.3.3). Genes: ENSACIG00000018827.1 (A0A3Q0SHC8)
  alpha-D-glucose = beta-D-glucose [RHEA:10264]
  alpha-D-galactose = beta-D-galactose [RHEA:28675]
Member: UDP-glucose--hexose-1-phosphate uridylyltransferase (EC 2.7.7.12). Genes: ENSACIG00000000175.1 (A0A3Q0QPT4)
  alpha-D-galactose 1-phosphate + UDP-alpha-D-glucose = alpha-D-glucose 1-phosphate + UDP-alpha-D-galactose [RHEA:13989]
Member: UDP-glucose 4-epimerase (EC 5.1.3.2); UDP-N-acetylglucosamine 4-epimerase (EC 5.1.3.7). Genes: ENSACIG00000022465.1 (A0A3Q0SVW9)
  UDP-alpha-D-glucose = UDP-alpha-D-galactose [RHEA:22168]
  UDP-N-acetyl-alpha-D-glucosamine = UDP-N-acetyl-alpha-D-galactosamine [RHEA:20517]
